Pyrimidine metabolism - Triplophysa rosa
KEGG pathway tros00240
Organism: Triplophysa rosa (Eukaryotes > Animals > Fishes > Cypriniformes)
The steps and any description are KEGG's general ones. This genome's genes are matched to them by orthology.
Class: Metabolism > Nucleotide metabolism

## Pyrimidine degradation, uracil => beta-alanine, thymine => 3-aminoisobutanoate (module M00046, complete in this genome)
1. Uracil <=> 5,6-Dihydrouracil. 5,6-Dihydrouracil + NADP+ <=> Uracil + NADPH + H+ (R00978, EC 1.3.1.2). Catalysed by dihydropyrimidine dehydrogenase (NADP+): dpyda.1 (130546673), dpydb (130554329).
2. 5,6-Dihydrouracil <=> 3-Ureidopropionate. 5,6-Dihydrouracil + H2O <=> 3-Ureidopropionate (R02269, EC 3.5.2.2). Catalysed by dihydropyrimidinase: dpys (130557794).
3. 3-Ureidopropionate => beta-Alanine. 3-Ureidopropionate + H2O <=> beta-Alanine + CO2 + Ammonia (R00905, EC 3.5.1.6). Catalysed by beta-ureidopropionase: upb1 (130568416).
4. New starting compound: Thymine <=> (R)-5,6-Dihydrothymine. (R)-5,6-Dihydrothymine + NADP+ <=> Thymine + NADPH + H+ (R01415, EC 1.3.1.2). Catalysed by dihydropyrimidine dehydrogenase (NADP+): dpyda.1, dpydb.
5. (R)-5,6-Dihydrothymine <=> (R)-3-Ureidoisobutyrate. (R)-5,6-Dihydrothymine + H2O <=> (R)-3-Ureidoisobutyrate (R03055, EC 3.5.2.2). Catalysed by dihydropyrimidinase: dpys.
6. (R)-3-Ureidoisobutyrate => (R)-3-Amino-2-methylpropanoate. (R)-3-Ureidoisobutyrate + H2O <=> (R)-3-Amino-2-methylpropanoate + CO2 + Ammonia (R04666, EC 3.5.1.6). Catalysed by beta-ureidopropionase: upb1.

## Pyrimidine deoxyribonucleotide biosynthesis, UDP => dTTP (module M00938, complete in this genome)
1. UDP => dUDP. dUDP + Thioredoxin disulfide + H2O <=> Thioredoxin + UDP (R02018, EC 1.17.4.1). Catalysed by ribonucleoside-diphosphate reductase subunit M1: rrm1 (130570513), 130548581; ribonucleoside-diphosphate reductase subunit M2: 130566292, rrm2b (130567251).
2. dUDP <=> dUTP. ATP + dUDP <=> ADP + dUTP (R02331, EC 2.7.4.6). Catalysed by nucleoside-diphosphate kinase: nme6 (130566428), nme7 (130556497), nme4 (130562057), nme3 (130562060), 130550614, nme2a (130568867); adenylate/nucleoside-diphosphate kinase: ak9 (130565624).
3. dUTP => dUMP. dUTP + H2O <=> dUMP + Diphosphate (R02100, EC 3.6.1.23). Catalysed by dUTP diphosphatase: dut (130562526).
4. dUMP => dTMP. dUMP + 5,10-Methylenetetrahydrofolate <=> Dihydrofolate + dTMP (R02101, EC 2.1.1.45). Catalysed by thymidylate synthase: tyms (130560823), 130548582.
5. dTMP => dTDP. ATP + dTMP <=> ADP + dTDP (R02094, EC 2.7.4.9). Catalysed by dTMP kinase: dtymk (130549487).
6. dTDP <=> dTTP. ATP + dTDP <=> ADP + dTTP (R02093, EC 2.7.4.6). Catalysed by nucleoside-diphosphate kinase: nme6, nme7, nme4, nme3, 130550614, nme2a; adenylate/nucleoside-diphosphate kinase: ak9.

## Pyrimidine ribonucleotide biosynthesis, UMP => UDP/UTP,CDP/CTP (module M00052, complete in this genome)
1. UMP <=> UDP. ATP + UMP <=> ADP + UDP (R00158, EC 2.7.4.14). Catalysed by UMP-CMP kinase: cmpk1 (130554309); UMP-CMP kinase 2, mitochondrial: cmpk2 (130560821).
2. UDP <=> UTP. ATP + UDP <=> ADP + UTP (R00156, EC 2.7.4.6). Catalysed by nucleoside-diphosphate kinase: nme6, nme7, nme4, nme3, 130550614, nme2a; adenylate/nucleoside-diphosphate kinase: ak9.
3. UTP => CTP. ATP + UTP + Ammonia <=> ADP + Orthophosphate + CTP (R00571, EC 6.3.4.2). Catalysed by CTP synthase: ctps1b (130558081), ctps1a (130566624). Alternatively: ATP + UTP + L-Glutamine + H2O <=> ADP + Orthophosphate + CTP + L-Glutamate (R00573, EC 6.3.4.2). Catalysed by CTP synthase: ctps1b, ctps1a.
4. CTP <=> CDP. ATP + CDP <=> ADP + CTP (R00570, EC 2.7.4.6). Catalysed by nucleoside-diphosphate kinase: nme6, nme7, nme4, nme3, 130550614, nme2a; adenylate/nucleoside-diphosphate kinase: ak9.

## Deoxyribonucleotide biosynthesis, ADP/GDP/CDP/UDP => dATP/dGTP/dCTP/dUTP (module M00053, complete in this genome)
1. ADP => dADP. dADP + Thioredoxin disulfide + H2O <=> Thioredoxin + ADP (R02017, EC 1.17.4.1). Catalysed by ribonucleoside-diphosphate reductase subunit M1: rrm1, 130548581; ribonucleoside-diphosphate reductase subunit M2: 130566292, rrm2b.
2. dADP => dATP. ATP + dADP <=> ADP + dATP (R01137, EC 2.7.4.6). Catalysed by nucleoside-diphosphate kinase: nme6, nme7, nme4, nme3, 130550614, nme2a; adenylate/nucleoside-diphosphate kinase: ak9.
3. New starting compound: GDP => dGDP. dGDP + Thioredoxin disulfide + H2O <=> GDP + Thioredoxin (R02019, EC 1.17.4.1). Catalysed by ribonucleoside-diphosphate reductase subunit M1: rrm1, 130548581; ribonucleoside-diphosphate reductase subunit M2: 130566292, rrm2b.
4. dGDP => dGTP. ATP + dGDP <=> ADP + dGTP (R01857, EC 2.7.4.6). Catalysed by nucleoside-diphosphate kinase: nme6, nme7, nme4, nme3, 130550614, nme2a; adenylate/nucleoside-diphosphate kinase: ak9.
5. New starting compound: CDP => dCDP. dCDP + Thioredoxin disulfide + H2O <=> Thioredoxin + CDP (R02024, EC 1.17.4.1). Catalysed by ribonucleoside-diphosphate reductase subunit M1: rrm1, 130548581; ribonucleoside-diphosphate reductase subunit M2: 130566292, rrm2b.
6. dCDP <=> dCTP. ATP + dCDP <=> ADP + dCTP (R02326, EC 2.7.4.6). Catalysed by nucleoside-diphosphate kinase: nme6, nme7, nme4, nme3, 130550614, nme2a; adenylate/nucleoside-diphosphate kinase: ak9.
7. New starting compound: UDP => dUDP. Reaction R02018 (rrm1, 130548581, 130566292, rrm2b), as in step 1 of module M00938.
8. dUDP <=> dUTP. Reaction R02331 (nme6, nme7, nme4, nme3, 130550614, nme2a, ak9), as in step 2 of module M00938.

## De novo pyrimidine biosynthesis, glutamine (+ PRPP) => UMP (module M00051, partly present)
1. L-Glutamine => Carbamoyl phosphate. 2 ATP + L-Glutamine + HCO3- + H2O <=> 2 ADP + Orthophosphate + L-Glutamate + Carbamoyl phosphate (R00575, EC 6.3.5.5). Catalysed by carbamoyl-phosphate synthase / aspartate carbamoyltransferase / dihydroorotase: cad (130565431).
2. Carbamoyl phosphate => N-Carbamoyl-L-aspartate. Carbamoyl phosphate + L-Aspartate <=> Orthophosphate + N-Carbamoyl-L-aspartate (R01397, EC 2.1.3.2). Catalysed by carbamoyl-phosphate synthase / aspartate carbamoyltransferase / dihydroorotase: cad.
3. N-Carbamoyl-L-aspartate <=> (S)-Dihydroorotate. (S)-Dihydroorotate + H2O <=> N-Carbamoyl-L-aspartate (R01993, EC 3.5.2.3). Catalysed by carbamoyl-phosphate synthase / aspartate carbamoyltransferase / dihydroorotase: cad.
4. (S)-Dihydroorotate <=> Orotate. (S)-Dihydroorotate + Quinone <=> Orotate + Hydroquinone (R01868, EC 1.3.5.2). Catalysed by dihydroorotate dehydrogenase: dhodh (130551509).
5. Orotate + 5-Phospho-alpha-D-ribose 1-diphosphate <=> Orotidine 5'-phosphate. Orotidine 5'-phosphate + Diphosphate <=> Orotate + 5-Phospho-alpha-D-ribose 1-diphosphate (R01870, EC 2.4.2.10). Catalysed by uridine monophosphate synthetase: umps (130555765).
6. Orotidine 5'-phosphate => UMP. Orotidine 5'-phosphate <=> UMP + CO2 (R00965, EC 4.1.1.23). Catalysed by uridine monophosphate synthetase: umps.

## Further reactions
- UMP => Uridine. UMP + H2O <=> Uridine + Orthophosphate (R00963, EC 3.1.3.5). Catalysed by 5'-nucleotidase: 130551650, 130569349, nt5c2b (130552608), nt5c2a (130558846), 130546485, 130559346, 130559507, nt5c1ab (130560010), nt5c1aa (130567498), 130549910; 5'-nucleotidase: nt5e (130565585).
- Uridine => UMP. ATP + Uridine <=> ADP + UMP (R00964, EC 2.7.1.48). Catalysed by uridine kinase: uck1 (130570132), uckl1b (130571764), si:ch211-243j20.2 (130566123), uck2b (130554691), uck2a (130567956), uckl1a (130568337).
- Uracil <=> Pseudouridine 5'-phosphate. Uracil + D-Ribose 5-phosphate <=> Pseudouridine 5'-phosphate + H2O (R01055, EC 4.2.1.70). Catalysed by pseudouridylate synthase / pseudouridine kinase: zgc:136858 (130551949).
- Uridine => UMP. UTP + Uridine <=> UDP + UMP (R00967). Catalysed by uridine kinase: uck1, uckl1b, si:ch211-243j20.2, uck2b, uck2a, uckl1a.
- Uridine => UMP. GTP + Uridine <=> GDP + UMP (R00968, EC 2.7.1.48). Catalysed by uridine kinase: uck1, uckl1b, si:ch211-243j20.2, uck2b, uck2a, uckl1a.
- Uridine => UMP. ITP + Uridine <=> IDP + UMP (R00970). Catalysed by uridine kinase: uck1, uckl1b, si:ch211-243j20.2, uck2b, uck2a, uckl1a.
- Uridine <=> Uracil. Uridine + Orthophosphate <=> Uracil + alpha-D-Ribose 1-phosphate (R01876, EC 2.4.2.3). Catalysed by uridine phosphorylase: upp1 (130558419), upp2 (130555999).
- Uridine => UMP. dGTP + Uridine <=> dGDP + UMP (R01880). Catalysed by uridine kinase: uck1, uckl1b, si:ch211-243j20.2, uck2b, uck2a, uckl1a.
- Uridine => UMP. dTTP + Uridine <=> dTDP + UMP (R02097). Catalysed by uridine kinase: uck1, uckl1b, si:ch211-243j20.2, uck2b, uck2a, uckl1a.
- Uridine => UMP. dCTP + Uridine <=> dCDP + UMP (R02327). Catalysed by uridine kinase: uck1, uckl1b, si:ch211-243j20.2, uck2b, uck2a, uckl1a.
- Uridine => UMP. dUTP + Uridine <=> dUDP + UMP (R02332). Catalysed by uridine kinase: uck1, uckl1b, si:ch211-243j20.2, uck2b, uck2a, uckl1a.
- UDP => UMP. UDP + H2O <=> UMP + Orthophosphate (R00155, EC 3.6.1.5, 3.6.1.6). Catalysed by apyrase: entpd1 (130569507), entpd3 (130558062), entpd8 (130556397); ectonucleoside triphosphate diphosphohydrolase 5/6: entpd5a (130560332), entpd6 (130560717); soluble calcium-activated nucleotidase 1: cant1b (130571388), cant1a (130560799); ectonucleoside triphosphate diphosphohydrolase 4: entpd4 (130568432).
- dUMP => dUDP. ATP + dUMP <=> ADP + dUDP (R02098, EC 2.7.4.9). Catalysed by dTMP kinase: dtymk.
- dUMP => Deoxyuridine. dUMP + H2O <=> Deoxyuridine + Orthophosphate (R02102, EC 3.1.3.5, 3.1.3.89). Catalysed by 5'-nucleotidase: 130551650, 130569349, nt5c2b, nt5c2a, 130546485, 130559346, 130559507, nt5c1ab, nt5c1aa, 130549910; 5'-deoxynucleotidase: hddc2 (130566130); 5'-nucleotidase: nt5e.
- Deoxyuridine => dUMP. ATP + Deoxyuridine <=> ADP + dUMP (R02099, EC 2.7.1.21). Catalysed by thymidine kinase: tk2 (130558812), tk1 (130571676).
- Deoxyuridine <=> Uracil. Deoxyuridine + Orthophosphate <=> Uracil + 2-Deoxy-D-ribose 1-phosphate (R02484, EC 2.4.2.3, 2.4.2.4). Catalysed by uridine phosphorylase: upp1, upp2; thymidine phosphorylase: tymp (130547549).
- dTMP => Thymidine. dTMP + H2O <=> Thymidine + Orthophosphate (R01569, EC 3.1.3.5, 3.1.3.89). Catalysed by 5'-nucleotidase: 130551650, 130569349, nt5c2b, nt5c2a, 130546485, 130559346, 130559507, nt5c1ab, nt5c1aa, 130549910; 5'-deoxynucleotidase: hddc2; 5'-nucleotidase: nt5e.
- Thymidine => dTMP. ATP + Thymidine <=> ADP + dTMP (R01567, EC 2.7.1.21). Catalysed by thymidine kinase: tk2, tk1.
- Thymidine <=> Thymine + 2-Deoxy-D-ribose 1-phosphate. Thymidine + Orthophosphate <=> Thymine + 2-Deoxy-D-ribose 1-phosphate (R01570, EC 2.4.2.4). Catalysed by thymidine phosphorylase: tymp.
- dTDP => dTMP. dTDP + H2O <=> dTMP + Orthophosphate (R02092, EC 3.6.1.5). Catalysed by apyrase: entpd1, entpd3, entpd8.
- dTTP => dTDP. dTTP + H2O <=> dTDP + Orthophosphate (R02095, EC 3.6.1.5). Catalysed by apyrase: entpd1, entpd3, entpd8.
- dTTP => dTMP. dTTP + H2O <=> dTMP + Diphosphate (R11323, EC 3.6.1.9, 3.6.1.-). Catalysed by ectonucleotide pyrophosphatase/phosphodiesterase family member 1/3: enpp1 (130566371), 130567310; putative bifunctional nucleoside triphosphate pyrophosphatase / methyltransferase: asmtl (130555987).
- UTP => UDP. UTP + H2O <=> UDP + Orthophosphate (R00159, EC 3.6.1.5). Catalysed by apyrase: entpd1, entpd3, entpd8.
- UTP => UMP. UTP + H2O <=> UMP + Diphosphate (R00662, EC 3.6.1.9, 3.6.1.-). Catalysed by ectonucleotide pyrophosphatase/phosphodiesterase family member 1/3: enpp1, 130567310; putative bifunctional nucleoside triphosphate pyrophosphatase / methyltransferase: asmtl.
- CTP => CMP. CTP + H2O <=> CMP + Diphosphate (R00515, EC 3.6.1.9, 3.6.1.-). Catalysed by ectonucleotide pyrophosphatase/phosphodiesterase family member 1/3: enpp1, 130567310; putative bifunctional nucleoside triphosphate pyrophosphatase / methyltransferase: asmtl.
- Cytidine => CMP. ATP + Cytidine <=> ADP + CMP (R00513, EC 2.7.1.48). Catalysed by uridine kinase: uck1, uckl1b, si:ch211-243j20.2, uck2b, uck2a, uckl1a.
- CMP => Cytidine. CMP + H2O <=> Cytidine + Orthophosphate (R00511, EC 3.1.3.5, 3.1.3.91). Catalysed by 5'-nucleotidase: 130551650, 130569349, nt5c2b, nt5c2a, 130546485, 130559346, 130559507, nt5c1ab, nt5c1aa, 130549910; 5'-nucleotidase: nt5e; 7-methylguanosine nucleotidase: 130567518, nt5c3a (130557539).
- Cytidine => CMP. UTP + Cytidine <=> UDP + CMP (R00516). Catalysed by uridine kinase: uck1, uckl1b, si:ch211-243j20.2, uck2b, uck2a, uckl1a.
- CMP <=> CDP. ATP + CMP <=> ADP + CDP (R00512, EC 2.7.4.14). Catalysed by UMP-CMP kinase: cmpk1; UMP-CMP kinase 2, mitochondrial: cmpk2.
- CDP => CMP. CDP + H2O <=> CMP + Orthophosphate (R00514, EC 3.6.1.5). Catalysed by apyrase: entpd1, entpd3, entpd8.
- dCTP => dCMP. dCTP + H2O <=> dCMP + Diphosphate (R01668, EC 3.6.1.12). Catalysed by dCTP diphosphatase: dctpp1 (130553108).
- dCMP => dUMP. dCMP + H2O <=> dUMP + Ammonia (R01663, EC 3.5.4.12). Catalysed by dCMP deaminase: dctd (130552416).
- dCMP => Deoxycytidine. dCMP + H2O <=> Deoxycytidine + Orthophosphate (R01664, EC 3.1.3.5, 3.1.3.89). Catalysed by 5'-nucleotidase: 130551650, 130569349, nt5c2b, nt5c2a, 130546485, 130559346, 130559507, nt5c1ab, nt5c1aa, 130549910; 5'-deoxynucleotidase: hddc2; 5'-nucleotidase: nt5e.
- Deoxycytidine => dCMP. ATP + Deoxycytidine <=> ADP + dCMP (R01666, EC 2.7.1.74). Catalysed by deoxycitidine/deoxyadenosine/deoxyguanosine kinase: zgc:110540 (130570376), dck (130570589).
- dCMP <=> dCDP. ATP + dCMP <=> ADP + dCDP (R01665, EC 2.7.4.14). Catalysed by UMP-CMP kinase: cmpk1; UMP-CMP kinase 2, mitochondrial: cmpk2.
- 2'-Deoxy-5-hydroxymethylcytidine-5'-diphosphate => 2'-Deoxy-5-hydroxymethylcytidine-5'-triphosphate. 2'-Deoxy-5-hydroxymethylcytidine-5'-diphosphate + ATP <=> 2'-Deoxy-5-hydroxymethylcytidine-5'-triphosphate + ADP (R00139, EC 2.7.4.6). Catalysed by nucleoside-diphosphate kinase: nme6, nme7, nme4, nme3, 130550614, nme2a.
- Deoxycytidine => Deoxyuridine. Deoxycytidine + H2O <=> Deoxyuridine + Ammonia (R02485, EC 3.5.4.5). Catalysed by cytidine deaminase: cdaa (130545134), cdab (130571722), 130571723, zgc:103586 (130549868).
- Cytidine => CMP. GTP + Cytidine <=> GDP + CMP (R00517, EC 2.7.1.48). Catalysed by uridine kinase: uck1, uckl1b, si:ch211-243j20.2, uck2b, uck2a, uckl1a.
- Cytidine => CMP. dATP + Cytidine <=> dADP + CMP (R01548). Catalysed by uridine kinase: uck1, uckl1b, si:ch211-243j20.2, uck2b, uck2a, uckl1a.
- Cytidine => Uridine. Cytidine + H2O <=> Uridine + Ammonia (R01878, EC 3.5.4.5). Catalysed by cytidine deaminase: cdaa, cdab, 130571723, zgc:103586.
- Cytidine => CMP. dGTP + Cytidine <=> dGDP + CMP (R02091). Catalysed by uridine kinase: uck1, uckl1b, si:ch211-243j20.2, uck2b, uck2a, uckl1a.
- Cytidine => CMP. dCTP + Cytidine <=> dCDP + CMP (R02371). Catalysed by uridine kinase: uck1, uckl1b, si:ch211-243j20.2, uck2b, uck2a, uckl1a.
- Cytidine => CMP. dUTP + Cytidine <=> dUDP + CMP (R02372). Catalysed by uridine kinase: uck1, uckl1b, si:ch211-243j20.2, uck2b, uck2a, uckl1a.
- CTP => CDP. CTP + H2O <=> CDP + Orthophosphate (R00569, EC 3.6.1.5). Catalysed by apyrase: entpd1, entpd3, entpd8.
- P1,P4-Bis(5'-uridyl) tetraphosphate => UTP. P1,P4-Bis(5'-uridyl) tetraphosphate + H2O <=> UTP + UMP (R00969, EC 3.6.1.17). Catalysed by bis(5'-nucleosidyl)-tetraphosphatase: nudt2 (130570408).
- Pseudouridine => Pseudouridine 5'-phosphate. ATP + Pseudouridine <=> ADP + Pseudouridine 5'-phosphate (R03315, EC 2.7.1.83). Catalysed by pseudouridylate synthase / pseudouridine kinase: zgc:136858.

## Compounds on the reference map, across all species
UDP; DNA; RNA; CMP; CTP; L-Glutamine; UTP; Urea; beta-Alanine; UMP; Uracil; CDP; 5-Phospho-alpha-D-ribose 1-diphosphate; Carbamoyl phosphate; Thymine; Thymidine; 3-Oxopropanoate; dCMP; Orotate; Uridine; (S)-Dihydroorotate; dTDP; dTMP; dUMP; Cytosine; Malonate; 5,6-Dihydrouracil; N-Carbamoyl-L-aspartate; dCTP; dTTP; dUTP; Cytidine; Deoxyuridine; 2-Deoxy-D-ribose 1-phosphate; dCDP; Barbiturate; Deoxycytidine; 3',5'-Cyclic CMP; 3-Hydroxypropanoate; Orotidine 5'-phosphate; Pseudouridine 5'-phosphate; (R)-3-Amino-2-methylpropanoate; dUDP; 3'-UMP; Carbamate; Pseudouridine; Methylmalonate; 2',3'-Cyclic CMP; 2',3'-Cyclic UMP; 5-Methylcytosine; 3-Ureidopropionate; 5-Hydroxymethyldeoxycytidylate; 5-Methylbarbiturate; 3'-CMP; P1,P4-Bis(5'-uridyl) tetraphosphate; 2'-Deoxy-5-hydroxymethylcytidine-5'-diphosphate; 2'-Deoxy-5-hydroxymethylcytidine-5'-triphosphate; 3-Oxo-3-ureidopropanoate; (Z)-3-Ureidoacrylate peracid; (Z)-3-Peroxyaminoacrylate; Aminoacrylate; Ureidoacrylate; 3-Oxo-3-ureidoisobutyrate; (R)-5,6-Dihydrothymine; (R)-3-Ureidoisobutyrate; 3',5'-Cyclic UMP

## Modules complete in this genome
- Pyrimidine degradation, uracil => beta-alanine, thymine => 3-aminoisobutanoate (M00046)
- Pyrimidine ribonucleotide biosynthesis, UMP => UDP/UTP,CDP/CTP (M00052)
- Deoxyribonucleotide biosynthesis, ADP/GDP/CDP/UDP => dATP/dGTP/dCTP/dUTP (M00053)
- Pyrimidine deoxyribonucleotide biosynthesis, UDP => dTTP (M00938)

## Related pathways
- Pentose phosphate pathway; Arginine biosynthesis; Alanine, aspartate and glutamate metabolism; Valine, leucine and isoleucine degradation; beta-Alanine metabolism
